Organism: Marilutibacter alkalisoli. Proteins placed by automatic annotation (unreviewed entries).

Member: long-chain-acyl-CoA dehydrogenase (EC 1.3.8.8); medium-chain acyl-CoA dehydrogenase (EC 1.3.8.7). Genes: FKV23_03615 (A0A514BPH6)
  a long-chain 2,3-saturated fatty acyl-CoA + oxidized [electron-transfer flavoprotein] + H(+) = a long-chain (2E)-enoyl-CoA + reduced [electron-transfer flavoprotein] [RHEA:17721]
  a medium-chain 2,3-saturated fatty acyl-CoA + oxidized [electron-transfer flavoprotein] + H(+) = a medium-chain (2E)-enoyl-CoA + reduced [electron-transfer flavoprotein] [RHEA:14477]
Member: 3-hydroxyacyl-CoA dehydrogenase (EC 1.1.1.35). Genes: FKV23_08240 (A0A514BRQ5), FKV23_10750 (A0A514BT24)
  a (3S)-3-hydroxyacyl-CoA + NAD(+) = a 3-oxoacyl-CoA + NADH + H(+) [RHEA:22432]

Pathway: fatty acid beta-oxidation (lipid metabolism) in Marilutibacter alkalisoli.
